Carbamoyl phosphate degradation in Staphylococcus rostri

Class: Metabolic intermediate metabolism. Proteins placed by automatic annotation (unreviewed entries).

Sub-pathway: CO(2) and NH(3) from carbamoyl phosphate
Step 1 of 1: carbamate kinase (EC 2.7.2.2). Genes: arcC (CD122_10580, A0A2K3YGX6), arcC (CD122_04245, A0A2K3YSJ1)
  hydrogencarbonate + NH4(+) + ATP = carbamoyl phosphate + ADP + H2O + H(+) [RHEA:10152]
